A KEGG organism pathway
Organism: Staphylococcus succinus (Prokaryotes > Bacteria > Bacilli > Staphylococcus)
Derived from the reference map by orthology, which does not show that the pathway is active here.
Only part of this genome's gene assignments is listed here.

Reactions
  Catechol => 2-Hydroxymuconate semialdehyde. Catechol + Oxygen <=> 2-Hydroxymuconate semialdehyde (R00816, EC 1.13.11.2). Catalysed by catechol 2,3-dioxygenase: ACSSAF_08675.
  3-Sulfocatechol => 2-Hydroxymuconate. 3-Sulfocatechol + Oxygen + H2O <=> 2-Hydroxymuconate + Sulfite (R07795, EC 1.13.11.2). Catalysed by catechol 2,3-dioxygenase: ACSSAF_08675.

Name of this pathway: Benzoate degradation - Staphylococcus succinus
KEGG pathway ssuc00362
Class: Metabolism > Xenobiotics biodegradation and metabolism
